A KEGG organism pathway
Organism: Bacillus spizizenii T30 (Prokaryotes > Bacteria > Bacilli > Bacillus)
Projected from a reference pathway through KEGG orthologs, so not all of it need apply to this organism.

Genes:
* BIS30_07390: glycosyl transferase [K02851; EC 2.7.8.33, 2.7.8.35]
* BIS30_10915: serine acetyltransferase [K00640; EC 2.3.1.30]

Name of this pathway: Exopolysaccharide biosynthesis - Bacillus spizizenii T30
KEGG pathway bit00543
Class: Metabolism > Glycan biosynthesis and metabolism

Extracellular polysaccharides or exopolysaccharides (EPS) are diverse macromolecules synthesized by microorganisms and secreted into the surrounding environment. Major parts of biofilms for bacterial communities are formed by exopolysaccharides, such as colonic acid, alginate, Psl polysaccharide, poly-N-acetyl-glucosamine and vibrio polysaccharide. Other examples of EPSs include amylovoran and stewartan in plant-pathogenic bacteria, as well as industrially used xanthan.
